AGORA2 Bifidobacterium bifidum 156B: Unassigned
Organism: Bifidobacterium bifidum 156B
3 reactions and 2 genes.

1. ATP:(R)-Glycerate 3-Phosphotransferase Ec:2.7.1.31 (r0339)
   ATP + D-glycerate => 3-Phospho-D-glycerate + ADP + H+  (cytosol)
   Genes: Bifidobacterium_bifidum_156B__.RAST.CDS.23

2. Isocitrate:NADP+ Oxidoreductase (Decarboxylating) Ec:1.1.1.42 (r0422)
   Isocitrate + NADP+ <=> oxalatosuccinate(3-) + H+ + NADPH  (cytosol)
   Genes: Bifidobacterium_bifidum_156B__.RAST.CDS.1680

3. Oxalosuccinate:NADP+ Oxidoreductase (Decarboxylating) Ec:1.1.1.42 (r0082)
   oxalatosuccinate(3-) + H+ => 2-Oxoglutarate + CO2  (cytosol)
   Genes: Bifidobacterium_bifidum_156B__.RAST.CDS.1680